Viral life cycle - HIV-1 - Pandoraea norimbergensis
KEGG pathway pnr03250
Organism: Pandoraea norimbergensis (Prokaryotes > Bacteria > Betaproteobacteria > Pandoraea)
Genes are placed on KEGG's reference pathway by orthology. The organism may not use every step.
Class: Genetic Information Processing > Information processing in viruses

[Genes]
  AT302_24220: peptidylprolyl isomerase [K03767; EC 5.2.1.8]
